Organism: Mohoua ochrocephala. Proteins placed by automatic annotation (unreviewed entries).

Sub-pathway: AMP from adenine
Step 1 of 1: adenine phosphoribosyltransferase (EC 2.4.2.7). Genes: Aprt (MOHOCH_R12510, A0A7K7X5B1)
  AMP + diphosphate = 5-phospho-alpha-D-ribose 1-diphosphate + adenine [RHEA:16609]

Sub-pathway: AMP from adenosine
Step 1 of 1: adenosine kinase (EC 2.7.1.20). Genes: Adk (MOHOCH_R02871, A0A7K7X7Q8)
  adenosine + ATP = AMP + ADP + H(+) [RHEA:20824]

Pathway: AMP biosynthesis via salvage pathway (purine metabolism) in Mohoua ochrocephala.
